A KEGG organism pathway
Organism: Candidatus Mycobacterium methanotrophicum (Prokaryotes > Bacteria > Actinomycetota > Mycobacterium)
The steps and any description are KEGG's general ones. This genome's genes are matched to them by orthology.
Only part of this genome's gene assignments is listed here.

## Genes
ligA (M5I08_05260): DNA ligase (NAD+) [K01972; EC 6.5.1.2]
dnaE (M5I08_12985): DNA polymerase III subunit alpha [K02337; EC 2.7.7.7]
dnaN (M5I08_00010): DNA polymerase III subunit beta [K02338; EC 2.7.7.7]
M5I08_11395: DNA polymerase III subunit delta [K02340; EC 2.7.7.7]
xseA (M5I08_20495): exodeoxyribonuclease VII large subunit [K03601; EC 3.1.11.6]
M5I08_20500: exodeoxyribonuclease VII small subunit [K03602; EC 3.1.11.6]

The pathway described above: Mismatch repair - Candidatus Mycobacterium methanotrophicum
KEGG pathway mmeh03430
Class: Genetic Information Processing > Replication and repair

DNA mismatch repair (MMR) is a highly conserved biological pathway that plays a key role in maintaining genomic stability. MMR corrects DNA mismatches generated during DNA replication, thereby preventing mutations from becoming permanent in dividing cells. MMR also suppresses homologous recombination and was recently shown to play a role in DNA damage signaling. Defects in MMR are associated with genome-wide instability, predisposition to certain types of cancer including HNPCC, resistance to certain chemotherapeutic agents, and abnormalities in meiosis and sterility in mammalian systems. The Escherichia coli MMR pathway has been extensively studied and is well characterized. In E. coli, the mismatch-activated MutS-MutL-ATP complex licenses MutH to incise the nearest unmethylated GATC sequence. UvrD and an exonuclease generate a gap. This gap is filled by pol III and DNA ligase. The GATC sites are then methylated by Dam. Several human MMR proteins have been identified based on their homology to E. coli MMR proteins. These include human homologs of MutS and MutL. Although E. coli MutS and MutL proteins are homodimers, human MutS and MutL homologs are heterodimers. The role of hemimethylated dGATC sites as a signal for strand discrimination is not conserved from E. coli to human. Human MMR is presumed to be nick-directed in vivo, and is thought to discriminate daughter and template strands using a strand-specific nick.
